Organism: Enterococcus plantarum. Proteins placed by automatic annotation (unreviewed entries).

Member: glycine hydroxymethyltransferase (EC 2.1.2.1). Genes: glyA (CI088_15655, A0A2W3Z837)
  (6R)-5,10-methylene-5,6,7,8-tetrahydrofolate + glycine + H2O = (6S)-5,6,7,8-tetrahydrofolate + L-serine [RHEA:15481]
Member: methylenetetrahydrofolate reductase (NADH) (EC 1.5.1.54); methylenetetrahydrofolate reductase [NAD(P)H] (EC 1.5.1.20). Genes: metF (CI088_13380, A0A2W4B4L8)
  (6S)-5-methyl-5,6,7,8-tetrahydrofolate + NAD(+) = (6R)-5,10-methylene-5,6,7,8-tetrahydrofolate + NADH + H(+) [RHEA:19821]
Member: formate--tetrahydrofolate ligase (EC 6.3.4.3). Genes: fhs (CI088_13715, A0A2W3Z3Q8)
  (6S)-5,6,7,8-tetrahydrofolate + formate + ATP = (6R)-10-formyltetrahydrofolate + ADP + phosphate [RHEA:20221]
Member: methenyltetrahydrofolate cyclohydrolase (EC 3.5.4.9); methylenetetrahydrofolate dehydrogenase (NADP(+)) (EC 1.5.1.5). Genes: folD (CI088_13955, A0A2W4BG08)
  (6R)-5,10-methenyltetrahydrofolate + H2O = (6R)-10-formyltetrahydrofolate + H(+) [RHEA:23700]
  (6R)-5,10-methylene-5,6,7,8-tetrahydrofolate + NADP(+) = (6R)-5,10-methenyltetrahydrofolate + NADPH [RHEA:22812]

Pathway: tetrahydrofolate interconversion (one-carbon metabolism) in Enterococcus plantarum.
